Organism: Thiohalospira halophila DSM 15071. Proteins placed by automatic annotation (unreviewed entries).

Other members. Genes: lspA (SAMN05660831_01791, A0A1I1T932)

Pathway: lipoprotein biosynthesis (signal peptide cleavage) (protein modification) in Thiohalospira halophila DSM 15071.
